Thymidylate biosynthesis in Halocella SP3-1

Genome GCF_003953885.1 (Clostridia); 5 of 7 orthologous groups present.

- NrdD, Anaerobic ribonucleoside-triphosphate reductase (COG1328; EC 1.1.98.6): D7D81_RS12715 (WP_125990481.1, 679 aa)
  a ribonucleoside 5'-triphosphate + formate + H(+) = a 2'-deoxyribonucleoside 5'-triphosphate + CO2 + H2O
- Dcd, dCTP deaminase (COG0717; EC 3.5.4.13): D7D81_RS16955 (WP_125991211.1, 176 aa), D7D81_RS18865 (WP_125991632.1, 178 aa)
  dCTP + H2O + H(+) = dUTP + NH4(+)
- Dut, dUTP pyrophosphatase (dUTPase) (COG0756; EC 3.6.1.23): D7D81_RS13495 (WP_125990603.1, 143 aa)
  dUTP + H2O = dUMP + diphosphate + H(+)
- ThyX, Thymidylate synthase, FAD-dependent (COG1351; EC 2.1.1.148): D7D81_RS19210 (WP_125991750.1, 274 aa)
  dUMP + (6R)-5,10-methylene-5,6,7,8-tetrahydrofolate + NADPH + H(+) = dTMP + (6S)-5,6,7,8-tetrahydrofolate + NADP(+)
- Tmk, Thymidylate kinase (COG0125; EC 2.7.4.9): D7D81_RS03320 (WP_125987287.1, 221 aa)
  dTMP + ATP = dTDP + ADP
Not found in this genome: Dut2 (COG4508), ThyA (COG0207)
